A KEGG organism pathway
Organism: Phaenicophaeus curvirostris (chestnut-breasted malkoha) (Eukaryotes > Animals > Birds > other Neoaves)
Projected from a reference pathway through KEGG orthologs, so not all of it need apply to this organism.
Only part of this genome's gene assignments is listed here.

Genes:
- MCM5 (138720539): DNA replication licensing factor MCM5 [K02209; EC 5.6.2.3]
- MCM4 (138719105): DNA replication licensing factor MCM4 [K02212; EC 5.6.2.3]
- POLA1 (138729437): DNA polymerase alpha subunit A [K02320; EC 2.7.7.7]
- POLA2 (138734601): DNA polymerase alpha subunit B [K02321]
- POLE (138728144): DNA polymerase epsilon subunit 1 [K02324; EC 2.7.7.7]
- POLE2 (138720532): DNA polymerase epsilon subunit 2 [K02325; EC 2.7.7.7]
- POLE3 (138729104): DNA polymerase epsilon subunit 3 [K02326; EC 2.7.7.7]
- POLD2 (138731435): DNA polymerase delta subunit 2 [K02328]
- MCM2 (138725344): DNA replication licensing factor MCM2 [K02540; EC 5.6.2.3]
- MCM3 (138717325): DNA replication licensing factor MCM3 [K02541; EC 5.6.2.3]
- MCM6 (138722871): DNA replication licensing factor MCM6 [K02542; EC 5.6.2.3]
- PRIM1 (138732891): DNA primase small subunit [K02684; EC 2.7.7.102]
- RNASEH1 (138717772): ribonuclease HI [K03469; EC 3.1.26.4]
- POLD3 (138735359): DNA polymerase delta subunit 3 [K03504]
- POLE4 (138731924): DNA polymerase epsilon subunit 4 [K03506; EC 2.7.7.7]
- FEN1 (138720866): flap endonuclease-1 [K04799; EC 3.1.-.-]
- PCNA (138731434): proliferating cell nuclear antigen [K04802]
- RPA1 (138729830): replication factor A1 [K07466]
- RPA3 (138722004): replication factor A3 [K10740]
- DNA2 (138724247): DNA replication ATP-dependent helicase/nuclease Dna2 [K10742; EC 5.6.2.3, 3.1.-.-]
- RNASEH2A (138734642): ribonuclease H2 subunit A [K10743; EC 3.1.26.4]
- RNASEH2B (138734254): ribonuclease H2 subunit B [K10744]
- RFC1 (138720208): replication factor C subunit 1 [K10754]
- RFC4 (138724510): replication factor C subunit 2/4 [K10755]
- RFC2 (138729639): replication factor C subunit 2/4 [K10755]
- RFC5 (138727890): replication factor C subunit 3/5 [K10756]
- RFC3 (138734760): replication factor C subunit 3/5 [K10756]

The pathway described above: DNA replication - Phaenicophaeus curvirostris (chestnut-breasted malkoha)
KEGG pathway pcur03030
Class: Genetic Information Processing > Replication and repair

A complex network of interacting proteins and enzymes is required for DNA replication. Generally, DNA replication follows a multistep enzymatic pathway. At the DNA replication fork, a DNA helicase (DnaB or MCM complex) precedes the DNA synthetic machinery and unwinds the duplex parental DNA in cooperation with the SSB or RPA. On the leading strand, replication occurs continuously in a 5 to 3 direction, whereas on the lagging strand, DNA replication occurs discontinuously by synthesis and joining of short Okazaki fragments. In prokaryotes, the leading strand replication apparatus consists of a DNA polymerase (pol III core), a sliding clamp (beta), and a clamp loader (gamma delta complex). The DNA primase (DnaG) is needed to form RNA primers. Normally, during replication of the lagging-strand DNA template, an RNA primer is removed either by an RNase H or by the 5 to 3 exonuclease activity of DNA pol I, and the DNA ligase joins the Okazaki fragments. In eukaryotes, three DNA polymerases (alpha, delta, and epsilon) have been identified. DNA primase forms a permanent complex with DNA polymerase alpha. PCNA and RFC function as a clamp and a clamp loader. FEN 1 and RNase H1 remove the RNA from the Okazaki fragments and DNA ligase I joins the DNA.
